L-methionine biosynthesis via salvage pathway in Sutterella wadsworthensis HGA0223

Class: Amino-acid biosynthesis. Proteins placed by automatic annotation (unreviewed entries).

Sub-pathway: L-methionine from S-methyl-5-thio-alpha-D-ribose 1-phosphate
Step 1 of 6: S-methyl-5-thioribose-1-phosphate isomerase (EC 5.3.1.23). Genes: mtnA (HMPREF1476_02188, S3BB56)
  5-(methylsulfanyl)-alpha-D-ribose 1-phosphate = 5-(methylsulfanyl)-D-ribulose 1-phosphate [RHEA:19989]
  5-deoxy-alpha-D-ribose 1-phosphate = 5-deoxy-D-ribulose 1-phosphate [RHEA:61296]
